EMBL GEMs Photobacterium sanctipauli A 394: Aromatic Compound degradation
Organism: Photobacterium sanctipauli A 394
3 reactions and 3 genes.
The model file names no subsystems; reactions are grouped by the subsystem or pathway that their identifiers have in BiGG, VMH, KEGG or MetaCyc, so a group may be only a fragment of its pathway.

reaction | equation | compartment | EC | gene rule | PMID
Benzoylsuccinyl-CoA thiolase | CoA + 4 H+ + O-Succinylbenzoyl-CoA <=> Succinyl-CoA + Benzoyl-CoA | cytosol | - | - | -
Succinyl:4-hydroxybenzoate CoA transferase | 4-Hydroxybenzoate + Succinyl-CoA <=> Succinate + 4 hydroxybenoyl CoA | cytosol | - | - | -
4-hydroxybenzoylCoA reducatse | 6 H+ + 4 hydroxybenoyl CoA + Ferredoxin (reduced form 4:2) => H2O + Benzoyl-CoA + Ferredoxin (oxidized form 4:2) | cytosol | - | WP_036815862.1 and WP_036815864.1 and WP_036819720.1 | -